Protein translocation > nucleus > nucleocytoplasmic transport > nuclear pore complex (NPC) > nuclear basket > nucleoporin (NUA)
Secale cereale, MapMan bin assignment (PLAZA 5.0)

Identifier: 23.5.1.1.5.2
Parent bin: Protein translocation > nucleus > nucleocytoplasmic transport > nuclear pore complex (NPC) > nuclear basket

Genes assigned to this bin (1):
- GWHGASIY033107
